Photosynthesis > photorespiration > glycine decarboxylase complex > glycine dehydrogenase component P-protein
Brassica napus, MapMan bin assignment (PLAZA 5.0)

Identifier: 1.3.4.1
Parent bin: Photosynthesis > photorespiration > glycine decarboxylase complex

Genes assigned to this bin (2):
- A01p05180
- C01p05670
